Pathway: Degradation of flavonoids - Streptomyces vinaceusdrappus
KEGG pathway svq00946
Organism: Streptomyces vinaceusdrappus (Prokaryotes > Bacteria > Actinomycetota > Streptomyces)
Derived from the reference map by orthology, which does not show that the pathway is active here.
Only part of this genome's gene assignments is listed here.
Class: Metabolism > Biosynthesis of other secondary metabolites

Reactions:
* Daidzin => Daidzein. Daidzin + H2O <=> Daidzein + beta-D-Glucose (R13051, EC 3.2.1.21). Catalysed by beta-glucosidase: N6Q81_11295, N6Q81_25385; beta-glucosidase: N6Q81_02480, N6Q81_13125.
* Genistin => Genistein. Genistin + H2O <=> Genistein + beta-D-Glucose (R13052, EC 3.2.1.21). Catalysed by beta-glucosidase: N6Q81_11295, N6Q81_25385; beta-glucosidase: N6Q81_02480, N6Q81_13125.
* Isoquercitrin => Quercetin. Isoquercitrin + H2O <=> Quercetin + beta-D-Glucose (R13065, EC 3.2.1.21). Catalysed by beta-glucosidase: N6Q81_11295, N6Q81_25385; beta-glucosidase: N6Q81_02480, N6Q81_13125.
* Naringenin 7-O-beta-D-glucoside => Naringenin. Naringenin 7-O-beta-D-glucoside + H2O <=> Naringenin + beta-D-Glucose (R13081, EC 3.2.1.21). Catalysed by beta-glucosidase: N6Q81_11295, N6Q81_25385; beta-glucosidase: N6Q81_02480, N6Q81_13125.
